Porphyrin and chlorophyll metabolism in unclassified Clostridioides (metagenomic species pangenome msp_1908)
Subsystem of Gut microbiome atlas model msp_1908, a genome-scale metabolic model of unclassified Clostridioides (metagenomic species pangenome msp_1908). It holds 23 reactions.
The model file names no subsystems; reactions are grouped by the subsystem or pathway that their identifiers have in BiGG, VMH, KEGG or MetaCyc, so a group may be only a fragment of its pathway.

1. 5-Aminolevulinate hydro-lyase(adding 5-aminolevulinate and (rxn00029), EC 4.2.1.24
   2 5-Aminolevulinate -> 2 H2O + H+ + Porphobilinogen  (cytosol)

2. Porphobilinogen ammonia-lyase (polymerizing) (rxn00060), EC 2.5.1.61, 4.3.1.8
   H2O + 4 Porphobilinogen -> 4 NH3 + Hydroxymethylbilane  (cytosol)

3. Hydroxymethylbilane hydro-lyase(cyclizing) (rxn02264), EC 4.2.1.75
   Hydroxymethylbilane <-> H2O + UroporphyrinogenIII  (cytosol)

4. S-Adenosyl-L-methionine:uroporphyrin-III C-methyltransferase (rxn02287), EC 2.1.1.107
   2 S-Adenosyl-L-methionine + UroporphyrinogenIII <-> 2 S-Adenosyl-homocysteine + 2 H+ + Precorrin 2  (cytosol)

5. S-Adenosyl-L-methionine:precorrin-4 C20-methyltransferase (rxn02775), EC 2.1.1.130
   S-Adenosyl-L-methionine + H+ + Precorrin 2 <-> S-Adenosyl-homocysteine + Precorrin 3A  (cytosol)

6. rxn07587, EC 2.1.1.195
   S-Adenosyl-homocysteine + H+ + Cobalt-precorrin 6 -> S-Adenosyl-L-methionine + Cobalt-precorrin 5B  (cytosol)

7. coproporphyrinogen-III:S-adenosyl-L-methionine (rxn04704), EC 1.3.99.22
   2 S-Adenosyl-L-methionine + CoproporphyrinogenIII <-> 2 CO2 + 2 L-Methionine + ProtoporphyrinogenIX + 2 5'-Deoxyadenosine  (cytosol)

8. S-adenosyl-L-methionine:cobalt-factor-II C20-methyltransferase (rxn14270), EC 2.1.1.151
   S-Adenosyl-L-methionine + Cobalt-precorrin 2 <-> S-Adenosyl-homocysteine + Cobalt-factor III  (cytosol)

9. rxn07588, EC 2.1.1.-, 2.1.1.132
   S-Adenosyl-homocysteine + H+ + Cobalt-precorrin 7 -> S-Adenosyl-L-methionine + Cobalt-precorrin 6B  (cytosol)

10. precorrin-6A reductase (rxn04050), EC 1.3.1.54
   NADPH + H+ + Cobalt-precorrin 6 <-> NADP + Cobalt-precorrin 6B  (cytosol)

11. (S)-4-Amino-5-oxopentanoate 4,5-aminomutase (rxn01629), EC 5.4.3.8
   5-Aminolevulinate <-> L-Glutamate1-semialdehyde  (cytosol)

12. Bilirubin:oxygen oxidoreductase (rxn01724), EC 1.3.3.5
   O2 + 2 Bilirubin -> 2 H2O + 2 Biliverdin  (cytosol)

13. Nicotinate-nucleotide:dimethylbenzimidazole (rxn02897), EC 2.4.2.21
   Nicotinate ribonucleotide + Dimethylbenzimidazole <-> H+ + Niacin + alpha-Ribazole 5'-phosphate  (cytosol)

14. precorrin-6Y:NADP+ oxidoreductase (rxn03492), EC 1.3.1.54
   NADP + Precorrin 6B <-> NADPH + H+ + Precorrin 6A  (cytosol)

15. adenosylcobyric acid synthase (glutamine-hydrolysing) (rxn03540), EC 6.3.5.10
   4 H2O + 4 ATP + 4 L-Glutamine + Adenosyl cobyrinate diamide <-> 4 ADP + 4 Phosphate + 4 L-Glutamate + 4 H+ + Adenosylcobyric acid  (cytosol)

16. rxn06887, EC 6.3.5.9
   2 H2O + 2 ATP + 2 L-Glutamine + Hydrogenobyrinate <-> 2 ADP + 2 Phosphate + 2 L-Glutamate + 2 H+ + Hydrogenobyrinate diamide  (cytosol)

17. rxn06979, EC 6.3.1.-
   2 H2O + 2 ATP + 2 L-Glutamine + Cobyrinate <-> 2 ADP + 2 Phosphate + 2 L-Glutamate + 2 H+ + Cob(II)yrinate diamide  (cytosol)

18. adenosylcobyric acid:(R)-1-aminopropan-2-yl phosphate ligase (rxn04384), EC 6.3.1.10
   ATP + (R)-1-Aminopropan-2-yl phosphate + Adenosylcobyric acid <-> ADP + Phosphate + 2 H+ + Adenosyl cobinamide phosphate  (cytosol)

19. sirohydrochlorin cobalt-lyase (rxn04045), EC 4.99.1.3
   Cobalt-precorrin 2 -> 2 H+ + Co2+ + Sirohydrochlorin  (cytosol)

20. adenosylcobyric acid:(R)-1-aminopropan-2-ol ligase (ADP-forming) (rxn05054), EC 6.3.1.10
   ADP + Phosphate + H+ + Adenosyl cobinamide -> ATP + 1-Aminopropan-2-ol + Adenosylcobyric acid  (cytosol)

21. cob(I)alamin adenosyltransferase (rxn08194), EC 2.5.1.17
   ATP + Cbl <-> Calomide + Triphosphate  (cytosol)

22. ATP:cob(I)yrinic acid-a,c-diamide Cobeta-adenosyltransferase (rxn03535), EC 2.5.1.17
   Triphosphate + Adenosyl cobyrinate diamide -> ATP + Cob(I)yrinate diamide  (cytosol)

23. ATP:cobinamide Cobeta-adenosyltransferase (rxn05029), EC 2.5.1.17
   Triphosphate + Adenosyl cobinamide -> ATP + Cobinamide  (cytosol)